Ubiquinone biosynthesis in Maylandia zebra

Class: Cofactor biosynthesis. Proteins placed by automatic annotation (unreviewed entries).

Member: 2-methoxy-6-polyprenyl-1,4-benzoquinol methylase (EC 2.1.1.201). Genes: COQ5 (A0A3P9D4E4)
  a 2-methoxy-6-(all-trans-polyprenyl)benzene-1,4-diol + S-adenosyl-L-methionine = a 5-methoxy-2-methyl-3-(all-trans-polyprenyl)benzene-1,4-diol + S-adenosyl-L-homocysteine + H(+) [RHEA:28286]
Member: 3-demethylubiquinol 3-O-methyltransferase (EC 2.1.1.64); polyprenyldihydroxybenzoate methyltransferase (EC 2.1.1.114). Genes: COQ3 (A0A3P9C0Y5)
  a 3-demethylubiquinol + S-adenosyl-L-methionine = a ubiquinol + S-adenosyl-L-homocysteine + H(+) [RHEA:44380]
  a 3-demethylubiquinone + S-adenosyl-L-methionine = a ubiquinone + S-adenosyl-L-homocysteine [RHEA:81215]
  a 3,4-dihydroxy-5-(all-trans-polyprenyl)benzoate + S-adenosyl-L-methionine = a 4-hydroxy-3-methoxy-5-(all-trans-polyprenyl)benzoate + S-adenosyl-L-homocysteine + H(+) [RHEA:44452]
Member: 4-hydroxybenzoate polyprenyltransferase (EC 2.5.1.39). Genes: COQ2 (A0A3P9C6X6)
  an all-trans-polyprenyl diphosphate + 4-hydroxybenzoate = a 4-hydroxy-3-(all-trans-polyprenyl)benzoate + diphosphate [RHEA:44504]
  all-trans-decaprenyl diphosphate + 4-hydroxybenzoate = 4-hydroxy-3-(all-trans-decaprenyl)benzoate + diphosphate [RHEA:44564]
  all-trans-nonaprenyl diphosphate + 4-hydroxybenzoate = 4-hydroxy-3-(all-trans-nonaprenyl)benzoate + diphosphate [RHEA:17709]
Member: 4-hydroxybenzoate polyprenyltransferase (EC 2.5.1.39). Genes: ENSMZEG00005021589.1 (A0A3P9D3L0)
  all-trans-decaprenyl diphosphate + 4-hydroxybenzoate = 4-hydroxy-3-(all-trans-decaprenyl)benzoate + diphosphate [RHEA:44564]
  menadiol + (2E,6E,10E)-geranylgeranyl diphosphate = menaquinol-4 + diphosphate [RHEA:74083]
Member: 3-demethoxyubiquinol 3-hydroxylase (EC 1.14.99.60). Genes: COQ7 (A0A3P9BRZ5)
  a 5-methoxy-2-methyl-3-(all-trans-polyprenyl)benzene-1,4-diol + AH2 + O2 = a 3-demethylubiquinol + A + H2O [RHEA:50908]
Member: 4-hydroxy-3-methoxy-5-polyprenylbenzoate decarboxylase (EC 4.1.1.130). Genes: COQ4 (A0A3P9CTE3)
  a 4-hydroxy-3-methoxy-5-(all-trans-polyprenyl)benzoate + H(+) = a 2-methoxy-6-(all-trans-polyprenyl)phenol + CO2 [RHEA:81179]
Member: 4-hydroxy-3-polyprenylbenzoate 5-hydroxylase (EC 1.14.15.45); 2-methoxy-6-polyprenylphenol 4-hydroxylase (EC 1.14.15.46). Genes: COQ6 (A0A3P9D051)
  a 4-hydroxy-3-(all-trans-polyprenyl)benzoate + 2 reduced [2Fe-2S]-[ferredoxin] + O2 + 2 H(+) = a 3,4-dihydroxy-5-(all-trans-polyprenyl)benzoate + 2 oxidized [2Fe-2S]-[ferredoxin] + H2O [RHEA:81195]
  a 2-methoxy-6-(all-trans-polyprenyl)phenol + 2 reduced [2Fe-2S]-[ferredoxin] + O2 + 2 H(+) = a 2-methoxy-6-(all-trans-polyprenyl)benzene-1,4-diol + 2 oxidized [2Fe-2S]-[ferredoxin] + H2O [RHEA:81183]
Other members. Genes: COQ8A (A0A3P9C3W4), ENSMZEG00005015340.1 (A0A3P9CDY6)
